# Pantothenate and CoA biosynthesis - Sulfurimonas denitrificans
KEGG pathway tdn00770
Organism: Sulfurimonas denitrificans (Prokaryotes > Bacteria > Campylobacterota > Sulfurimonas)
Derived from the reference map by orthology, which does not show that the pathway is active here.
Class: Metabolism > Metabolism of cofactors and vitamins

Coenzyme A biosynthesis, pantothenate => CoA (module M00120, complete in this genome):
1) Pantothenate => D-4'-Phosphopantothenate. ATP + Pantothenate <=> ADP + D-4'-Phosphopantothenate (R03018, EC 2.7.1.33). Catalysed by type III pantothenate kinase: Suden_0888.
2) D-4'-Phosphopantothenate => (R)-4'-Phosphopantothenoyl-L-cysteine. CTP + D-4'-Phosphopantothenate + L-Cysteine <=> CMP + Diphosphate + (R)-4'-Phosphopantothenoyl-L-cysteine (R04231, EC 6.3.2.5). Catalysed by phosphopantothenoylcysteine decarboxylase / phosphopantothenate---cysteine ligase: Suden_0998.
3) (R)-4'-Phosphopantothenoyl-L-cysteine => Pantetheine 4'-phosphate. (R)-4'-Phosphopantothenoyl-L-cysteine <=> Pantetheine 4'-phosphate + CO2 (R03269, EC 4.1.1.36). Catalysed by phosphopantothenoylcysteine decarboxylase / phosphopantothenate---cysteine ligase: Suden_0998.
4) Pantetheine 4'-phosphate <=> Dephospho-CoA. ATP + Pantetheine 4'-phosphate <=> Diphosphate + Dephospho-CoA (R03035, EC 2.7.7.3). Catalysed by pantetheine-phosphate adenylyltransferase: Suden_1125.
5) Dephospho-CoA => CoA. ATP + Dephospho-CoA <=> ADP + CoA (R00130, EC 2.7.1.24). Catalysed by dephospho-CoA kinase: Suden_2047.

Pantothenate biosynthesis, valine/L-aspartate => pantothenate (module M00119, partly present):
1) L-Valine <=> 3-Methyl-2-oxobutanoic acid. L-Valine + 2-Oxoglutarate <=> 3-Methyl-2-oxobutanoic acid + L-Glutamate (R01214, EC 2.6.1.42). Catalysed by branched-chain amino acid aminotransferase: Suden_1877.
2) 3-Methyl-2-oxobutanoic acid => 2-Dehydropantoate. 5,10-Methylenetetrahydrofolate + 3-Methyl-2-oxobutanoic acid + H2O <=> Tetrahydrofolate + 2-Dehydropantoate (R01226, EC 2.1.2.11). Catalysed by 3-methyl-2-oxobutanoate hydroxymethyltransferase: Suden_1679.
3) 2-Dehydropantoate <=> (R)-Pantoate. Reaction R02472. No gene is listed for this step.
4) New starting compound: L-Aspartate => beta-Alanine. L-Aspartate <=> beta-Alanine + CO2 (R00489, EC 4.1.1.11). Catalysed by aspartate 1-decarboxylase: Suden_0334.
5) (R)-Pantoate + beta-Alanine => Pantothenate. ATP + (R)-Pantoate + beta-Alanine <=> AMP + Diphosphate + Pantothenate (R02473, EC 6.3.2.1). Catalysed by pantoate--beta-alanine ligase: Suden_0361.

Further reactions:
- CoA + Apo-[acyl-carrier protein] => Acyl-carrier protein + Adenosine 3',5'-bisphosphate. CoA + Apo-[acyl-carrier protein] <=> Adenosine 3',5'-bisphosphate + Acyl-carrier protein (R01625, EC 2.7.8.7). Catalysed by holo-[acyl-carrier protein] synthase: Suden_0839.
- Pyruvate => (S)-2-Acetolactate. (S)-2-Acetolactate + CO2 <=> 2 Pyruvate (R00226, EC 2.2.1.6). Catalysed by acetolactate synthase I/II/III large subunit: Suden_1141; acetolactate synthase I/III small subunit: Suden_1140.
- (S)-2-Acetolactate => (R)-2,3-Dihydroxy-3-methylbutanoate. (R)-2,3-Dihydroxy-3-methylbutanoate + NADP+ <=> (S)-2-Acetolactate + NADPH + H+ (R04439, EC 1.1.1.86). Catalysed by ketol-acid reductoisomerase: Suden_0541.
- (R)-2,3-Dihydroxy-3-methylbutanoate => 3-Methyl-2-oxobutanoic acid. (R)-2,3-Dihydroxy-3-methylbutanoate <=> 3-Methyl-2-oxobutanoic acid + H2O (R04441, EC 4.2.1.9). Catalysed by dihydroxy-acid dehydratase: Suden_0065.
- Pantetheine => Pantetheine 4'-phosphate. ATP + Pantetheine <=> ADP + Pantetheine 4'-phosphate (R02971, EC 2.7.1.33). Catalysed by type III pantothenate kinase: Suden_0888.
- N-((R)-Pantothenoyl)-L-cysteine => (R)-4'-Phosphopantothenoyl-L-cysteine. ATP + N-((R)-Pantothenoyl)-L-cysteine <=> ADP + (R)-4'-Phosphopantothenoyl-L-cysteine (R04391, EC 2.7.1.33). Catalysed by type III pantothenate kinase: Suden_0888.

Modules complete in this genome:
- Valine/isoleucine biosynthesis, pyruvate => valine / 2-oxobutanoate => isoleucine (M00019)
- Coenzyme A biosynthesis, pantothenate => CoA (M00120)
